Clusters of the STRING functional association network
Organism: Glycine max

Mostly uncharacterized, incl. Proline-rich nuclear receptor coactivator motif, and ODR-4-like: A0A0R0FI43, A0A0R0G8H7, A0A0R0H1H8, LOC100788188, A0A0R0JQF8, LOC100800615, C6T9C8_SOYBN, I1JKU4_SOYBN, I1JV20_SOYBN, I1K5R8_SOYBN, I1K9L3_SOYBN, I1KBU0_SOYBN, I1KBV9_SOYBN, I1KF90_SOYBN, I1KG24_SOYBN, I1KIX5_SOYBN, I1KN63_SOYBN, I1KQ56_SOYBN, I1KVU7_SOYBN, I1KZ08_SOYBN, I1L4C5_SOYBN, I1LBN0_SOYBN, I1LY99_SOYBN, I1M190_SOYBN, I1MFA2_SOYBN, I1MHV4_SOYBN, I1MRB3_SOYBN, I1MRC1_SOYBN, I1N1W6_SOYBN, K7L328_SOYBN, K7L3S8_SOYBN, K7M3J7_SOYBN, K7M5H9_SOYBN
Mostly uncharacterized, incl. ODR-4-like, and Protein-bilin linkage: A0A0R0FI43, A0A0R0H1H8, LOC100788188, A0A0R0JQF8, LOC100800615, C6T9C8_SOYBN, I1JV20_SOYBN, I1K5R8_SOYBN, I1K9L3_SOYBN, I1KBU0_SOYBN, I1KBV9_SOYBN, I1KIX5_SOYBN, I1KQ56_SOYBN, I1KZ08_SOYBN, I1L4C5_SOYBN, I1LBN0_SOYBN, I1LY99_SOYBN, I1MHV4_SOYBN, I1N1W6_SOYBN, K7M3J7_SOYBN, K7M5H9_SOYBN
Mixed, incl. ODR-4-like, and Protein-bilin linkage: A0A0R0FI43, LOC100788188, LOC100800615, C6T9C8_SOYBN, I1JV20_SOYBN, I1K5R8_SOYBN, I1K9L3_SOYBN, I1KBU0_SOYBN, I1KBV9_SOYBN, I1KQ56_SOYBN, I1KZ08_SOYBN, I1L4C5_SOYBN, I1LBN0_SOYBN, I1LY99_SOYBN, I1N1W6_SOYBN, K7M5H9_SOYBN
Inositol 5-phosphatase, and Protein-bilin linkage: A0A0R0FI43, I1KBV9_SOYBN, I1LBN0_SOYBN, I1LY99_SOYBN, K7M5H9_SOYBN
Mixed, incl. ODR-4-like, and Protein-bilin linkage: LOC100788188, LOC100800615, I1JV20_SOYBN, I1K9L3_SOYBN, I1KBU0_SOYBN, I1KZ08_SOYBN, I1N1W6_SOYBN
E motif, and No apical meristem (NAM) protein: A0A0R0H1H8, A0A0R0JQF8, I1KIX5_SOYBN, I1MHV4_SOYBN, K7M3J7_SOYBN
Mixed, incl. Proline-rich nuclear receptor coactivator motif, and Cold-regulated 413 protein: A0A0R0G8H7, I1JKU4_SOYBN, I1KF90_SOYBN, I1KG24_SOYBN, I1KN63_SOYBN, I1KVU7_SOYBN, I1M190_SOYBN, I1MFA2_SOYBN, I1MRB3_SOYBN, I1MRC1_SOYBN, K7L328_SOYBN, K7L3S8_SOYBN
Proline-rich nuclear receptor coactivator motif, and Pollen tube: A0A0R0G8H7, I1KVU7_SOYBN, I1MRB3_SOYBN, I1MRC1_SOYBN, K7L3S8_SOYBN
Mixed, incl. Ubiquitin-2 like Rad60 SUMO-like, and Choline transporter-like: A0A0R0G8J5, LOC100812234, LOC100796388, A0A0R0L1W9, C6T992_SOYBN, C6TMK1_SOYBN, I1K889_SOYBN, I1KEY1_SOYBN, I1KWC5_SOYBN, I1LA89_SOYBN, I1LEY5_SOYBN, I1LVR4_SOYBN, I1LWQ5_SOYBN, I1MN64_SOYBN, I1MQU6_SOYBN, I1MRB1_SOYBN, I1MSR4_SOYBN, I1N7V5_SOYBN, I1NFG6_SOYBN, K7K2P2_SOYBN, K7L3T8_SOYBN, K7LBS1_SOYBN, K7LQU7_SOYBN, K7M0I2_SOYBN, K7M0Y5_SOYBN, K7MBF1_SOYBN, K7MUX4_SOYBN
Mixed, incl. Choline transporter-like, and Uncharacterized conserved protein (DUF2045): A0A0R0G8J5, LOC100812234, LOC100796388, A0A0R0L1W9, C6T992_SOYBN, I1K889_SOYBN, I1LA89_SOYBN, I1LEY5_SOYBN, I1LVR4_SOYBN, I1MN64_SOYBN, I1MQU6_SOYBN, I1MRB1_SOYBN, I1MSR4_SOYBN, I1N7V5_SOYBN, I1NFG6_SOYBN, K7K2P2_SOYBN, K7L3T8_SOYBN, K7LBS1_SOYBN, K7LQU7_SOYBN, K7M0I2_SOYBN, K7M0Y5_SOYBN, K7MBF1_SOYBN
Mixed, incl. Response to UV-C, and Choline transporter-like: A0A0R0G8J5, A0A0R0L1W9, I1LEY5_SOYBN, I1LVR4_SOYBN, I1MN64_SOYBN, I1MQU6_SOYBN, I1MRB1_SOYBN, I1MSR4_SOYBN, I1N7V5_SOYBN, K7K2P2_SOYBN, K7L3T8_SOYBN, K7LBS1_SOYBN, K7LQU7_SOYBN, K7M0Y5_SOYBN, K7MBF1_SOYBN
Response to UV-C, and Choline transporter-like: A0A0R0G8J5, I1LEY5_SOYBN, I1MN64_SOYBN, I1MQU6_SOYBN, I1MRB1_SOYBN, I1N7V5_SOYBN, K7K2P2_SOYBN, K7L3T8_SOYBN, K7LBS1_SOYBN, K7M0Y5_SOYBN
Response to UV-C, and mRNA stabilization: I1MN64_SOYBN, I1MRB1_SOYBN, I1N7V5_SOYBN, K7L3T8_SOYBN, K7M0Y5_SOYBN
AAA-type ATPase, N-terminal domain, and Mucilage metabolic process: A0A0R0L1W9, I1LVR4_SOYBN, I1MSR4_SOYBN, K7LQU7_SOYBN, K7MBF1_SOYBN
Uncharacterized conserved protein (DUF2045), and SUZ domain: LOC100796388, C6T992_SOYBN, I1K889_SOYBN, I1NFG6_SOYBN, K7M0I2_SOYBN
Ubiquitin-2 like Rad60 SUMO-like: C6TMK1_SOYBN, I1KEY1_SOYBN, I1KWC5_SOYBN, I1LWQ5_SOYBN, K7MUX4_SOYBN
Mixed, incl. Protein of unknown function DUF599, and Uncharacterised protein family UPF0114, plant: A0A0R0F4E2, A0A0R0GCU2, LOC100806179, A0A0R0INM4, LOC100788312, LOC100783910, C6T4M8_SOYBN, C6TJ06_SOYBN, I1JH74_SOYBN, I1JPE1_SOYBN, I1JUP9_SOYBN, I1K5G5_SOYBN, I1K969_SOYBN, I1KQF5_SOYBN, I1KUA9_SOYBN, I1L3Q4_SOYBN, I1L3Q5_SOYBN, I1L5B6_SOYBN, I1LC03_SOYBN, I1LM16_SOYBN, I1LTU4_SOYBN, I1LWF7_SOYBN, I1LYV7_SOYBN, I1M9W5_SOYBN, I1MA27_SOYBN, I1MDZ2_SOYBN, I1MW76_SOYBN, I1N382_SOYBN, I1N5Z2_SOYBN, I1NA06_SOYBN, I1NIF3_SOYBN, K7K412_SOYBN, K7K4F6_SOYBN, K7L1H5_SOYBN, K7L513_SOYBN, K7L8U4_SOYBN, K7LE75_SOYBN, K7LFQ6_SOYBN, K7LHF1_SOYBN, K7M315_SOYBN, K7MPZ0_SOYBN, K7MV40_SOYBN, K7N2R3_SOYBN
Mixed, incl. Protein of unknown function DUF599, and Uncharacterised protein family UPF0114, plant: A0A0R0F4E2, A0A0R0GCU2, LOC100783910, C6TJ06_SOYBN, I1JPE1_SOYBN, I1JUP9_SOYBN, I1K969_SOYBN, I1KUA9_SOYBN, I1L3Q4_SOYBN, I1L3Q5_SOYBN, I1L5B6_SOYBN, I1LC03_SOYBN, I1LM16_SOYBN, I1LTU4_SOYBN, I1LWF7_SOYBN, I1LYV7_SOYBN, I1M9W5_SOYBN, I1MA27_SOYBN, I1MDZ2_SOYBN, I1MW76_SOYBN, I1N5Z2_SOYBN, I1NA06_SOYBN, I1NIF3_SOYBN, K7K412_SOYBN, K7K4F6_SOYBN, K7L1H5_SOYBN, K7L8U4_SOYBN, K7LE75_SOYBN, K7LFQ6_SOYBN, K7LHF1_SOYBN, K7M315_SOYBN, K7MPZ0_SOYBN, K7MV40_SOYBN, K7N2R3_SOYBN
Mixed, incl. Protein of unknown function DUF599, and Uncharacterised protein family UPF0114, plant: A0A0R0F4E2, LOC100783910, C6TJ06_SOYBN, I1JPE1_SOYBN, I1KUA9_SOYBN, I1L3Q4_SOYBN, I1L3Q5_SOYBN, I1L5B6_SOYBN, I1LC03_SOYBN, I1LM16_SOYBN, I1LTU4_SOYBN, I1LWF7_SOYBN, I1LYV7_SOYBN, I1MA27_SOYBN, I1MDZ2_SOYBN, I1MW76_SOYBN, I1N5Z2_SOYBN, I1NA06_SOYBN, K7K412_SOYBN, K7K4F6_SOYBN, K7L1H5_SOYBN, K7L8U4_SOYBN, K7LE75_SOYBN, K7LFQ6_SOYBN, K7LHF1_SOYBN, K7M315_SOYBN, K7MPZ0_SOYBN, K7MV40_SOYBN, K7N2R3_SOYBN
Mixed, incl. EamA domain, and Pentacotripeptide-repeat region of PRORP: A0A0R0F4E2, LOC100783910, I1KUA9_SOYBN, I1LM16_SOYBN, I1LTU4_SOYBN, I1MA27_SOYBN, I1MDZ2_SOYBN, K7K4F6_SOYBN, K7L8U4_SOYBN, K7M315_SOYBN, K7MPZ0_SOYBN
E+ motif, and EamA domain: I1LM16_SOYBN, I1LTU4_SOYBN, I1MA27_SOYBN, I1MDZ2_SOYBN, K7K4F6_SOYBN
Mixed, incl. Protein of unknown function DUF599, and Uncharacterised protein family UPF0114, plant: C6TJ06_SOYBN, I1JPE1_SOYBN, I1L3Q4_SOYBN, I1L3Q5_SOYBN, I1L5B6_SOYBN, I1LC03_SOYBN, I1LWF7_SOYBN, I1MW76_SOYBN, I1N5Z2_SOYBN, I1NA06_SOYBN, K7K412_SOYBN, K7L1H5_SOYBN, K7LE75_SOYBN, K7LHF1_SOYBN
Uncharacterised protein family UPF0114, plant, and Protein of unknown function DUF599: I1L3Q5_SOYBN, I1L5B6_SOYBN, I1LC03_SOYBN, I1MW76_SOYBN, K7K412_SOYBN, K7LHF1_SOYBN
GUCT (NUC152) domain, and Peroxidase, active site: A0A0R0G271, I1LDY0_SOYBN, I1NGM0_SOYBN, K7M080_SOYBN, K7M9Q5_SOYBN
Protein of unknown function DUF599: A0A0R0INM4, C6T4M8_SOYBN, I1K5G5_SOYBN, I1N382_SOYBN, K7L513_SOYBN
EamA domain, and Xanthosine biosynthetic process: A0A0R0JRB2, A0A0R0JZ94, LOC100811984, A0A368UH90, A0A368UHY0, C6TC53_SOYBN, C6TNF8_SOYBN, I1JMV3_SOYBN, I1JSE9_SOYBN, I1K5Y8_SOYBN, I1KA86_SOYBN, I1L0Y5_SOYBN, I1LJ09_SOYBN, I1MA26_SOYBN, I1NGD4_SOYBN, K7KM76_SOYBN, K7KSB1_SOYBN, K7MMZ0_SOYBN
Mostly uncharacterized, incl. Xanthosine biosynthetic process, and charged-tRNA amino acid modification: A0A0R0JZ94, LOC100811984, A0A368UH90, A0A368UHY0, C6TNF8_SOYBN, I1JSE9_SOYBN, I1K5Y8_SOYBN, I1KA86_SOYBN, I1LJ09_SOYBN, I1MA26_SOYBN, I1NGD4_SOYBN, K7KM76_SOYBN, K7KSB1_SOYBN
Xanthosine biosynthetic process, and EamA domain: A0A0R0JZ94, A0A368UH90, A0A368UHY0, C6TNF8_SOYBN, I1MA26_SOYBN, I1NGD4_SOYBN, K7KSB1_SOYBN
charged-tRNA amino acid modification, and Nodulin-like: LOC100811984, I1JSE9_SOYBN, I1K5Y8_SOYBN, I1LJ09_SOYBN, K7KM76_SOYBN
Mixed, incl. EamA domain, and AtDRB-like, second double-stranded RNA binding domain, plant: LOC100793545, A0A0R0FR63, A0A0R0GDZ3, A0A0R0HRC3, A0A0R0I704, LOC100776215, LOC100786326, LOC100806444, LOC100811617, LOC100812183, C6T892_SOYBN, DRB2A, I1J5C1_SOYBN, I1JXT7_SOYBN, I1K6Q7_SOYBN, I1KA85_SOYBN, I1KA88_SOYBN, I1KFJ6_SOYBN, I1KLZ3_SOYBN, I1KP46_SOYBN, I1LIF5_SOYBN, I1LTH4_SOYBN, I1LW61_SOYBN, I1LW90_SOYBN, I1M662_SOYBN, I1MA53_SOYBN, I1MEH9_SOYBN, I1MIL1_SOYBN, I1MLZ7_SOYBN, I1MMS2_SOYBN, I1MPC3_SOYBN, I1N7S1_SOYBN, K7K669_SOYBN, K7K7U2_SOYBN, K7K942_SOYBN, K7KG28_SOYBN, K7KJU1_SOYBN, K7KVI2_SOYBN, K7L099_SOYBN, K7L1K8_SOYBN, K7LNS1_SOYBN, K7M206_SOYBN, K7M366_SOYBN, K7MZ97_SOYBN
Mixed, incl. AtDRB-like, second double-stranded RNA binding domain, plant, and Glycosyl transferase family 41: A0A0R0GDZ3, A0A0R0I704, LOC100776215, LOC100786326, LOC100806444, LOC100812183, DRB2A, I1K6Q7_SOYBN, I1KA85_SOYBN, I1KA88_SOYBN, I1KP46_SOYBN, I1LIF5_SOYBN, I1LTH4_SOYBN, I1LW90_SOYBN, I1MA53_SOYBN, I1MMS2_SOYBN, I1N7S1_SOYBN, K7K669_SOYBN, K7KG28_SOYBN, K7KVI2_SOYBN, K7L099_SOYBN, K7M366_SOYBN, K7MZ97_SOYBN
Mixed, incl. AtDRB-like, second double-stranded RNA binding domain, plant, and Glycosyl transferase family 41: A0A0R0GDZ3, A0A0R0I704, LOC100786326, LOC100806444, LOC100812183, DRB2A, I1K6Q7_SOYBN, I1KA85_SOYBN, I1KA88_SOYBN, I1KP46_SOYBN, I1LTH4_SOYBN, I1LW90_SOYBN, I1N7S1_SOYBN, K7KG28_SOYBN, K7KVI2_SOYBN, K7L099_SOYBN, K7M366_SOYBN, K7MZ97_SOYBN
Mixed, incl. AtDRB-like, second double-stranded RNA binding domain, plant, and Glycosyl transferase family 41: A0A0R0I704, LOC100806444, LOC100812183, DRB2A, I1K6Q7_SOYBN, I1KP46_SOYBN, I1LTH4_SOYBN, I1N7S1_SOYBN, K7KG28_SOYBN, K7KVI2_SOYBN, K7L099_SOYBN, K7M366_SOYBN, K7MZ97_SOYBN
Mixed, incl. AtDRB-like, second double-stranded RNA binding domain, plant, and Glycosyl transferase family 41: A0A0R0I704, LOC100806444, I1K6Q7_SOYBN, I1LTH4_SOYBN, I1N7S1_SOYBN
Mixed, incl. DNL zinc finger, and Positive regulation of unidimensional cell growth: LOC100788401, A0A0R0H2V7, A0A368UII8, C6TL75_SOYBN, I1LCZ4_SOYBN, I1LV40_SOYBN
EamA domain, and DYW domain: LOC100793545, A0A0R0FR63, A0A0R0HRC3, LOC100811617, C6T892_SOYBN, I1JXT7_SOYBN, I1KFJ6_SOYBN, I1KLZ3_SOYBN, I1LW61_SOYBN, I1M662_SOYBN, I1MEH9_SOYBN, I1MIL1_SOYBN, I1MPC3_SOYBN, K7K7U2_SOYBN, K7K942_SOYBN, K7KJU1_SOYBN, K7L1K8_SOYBN, K7M206_SOYBN
EamA domain, and DYW domain: LOC100793545, A0A0R0FR63, LOC100811617, C6T892_SOYBN, I1KFJ6_SOYBN, I1KLZ3_SOYBN, I1LW61_SOYBN, I1M662_SOYBN, I1MIL1_SOYBN, K7K7U2_SOYBN, K7KJU1_SOYBN, K7L1K8_SOYBN
EamA domain, and E+ motif: A0A0R0FR63, C6T892_SOYBN, I1KFJ6_SOYBN, I1M662_SOYBN, K7KJU1_SOYBN
Mitochondrial mRNA modification, and DYW domain: A0A0R0HRC3, I1JXT7_SOYBN, I1MEH9_SOYBN, K7K942_SOYBN, K7M206_SOYBN
Mixed, incl. Mitochondrial electron transport, ubiquinol to cytochrome c: I1J5T9_SOYBN, I1JE74_SOYBN, I1MLB9_SOYBN, I1N7Z0_SOYBN, K7LRZ5_SOYBN
